Pathway: Ether lipid metabolism - Theileria orientalis
KEGG pathway tot00565
Organism: Theileria orientalis (Eukaryotes > Protists > Alveolates > Apicomplexans)
Genes are placed on KEGG's reference pathway by orthology. The organism may not use every step.
Class: Metabolism > Lipid metabolism

Reactions
- O-1-Alk-1-enyl-2-acyl-sn-glycero-3-phosphoethanolamine <=> 1-Alkenyl-2-acylglycerol. O-1-Alk-1-enyl-2-acyl-sn-glycero-3-phosphoethanolamine + CMP <=> 1-Alkenyl-2-acylglycerol + CDP-ethanolamine (R07384, EC 2.7.8.1). Catalysed by ethanolaminephosphotransferase: TOT_010001126.
- 1-Alkyl-2-acylglycerol => 1-Alkyl-2-acylglycerophosphoethanolamine. CDP-ethanolamine + 1-Alkyl-2-acylglycerol <=> CMP + 1-Alkyl-2-acylglycerophosphoethanolamine (R06364, EC 2.7.8.1). Catalysed by ethanolaminephosphotransferase: TOT_010001126.
